1206722.4 (emmamglass/ProbioticsAndWomensHealth): Phenylpropanoid biosynthesis
Organism: Nocardia araoensis NBRC 100135
4 reactions and 10 genes.
The model file names no subsystems; reactions are grouped by the subsystem or pathway that their identifiers have in BiGG, VMH, KEGG or MetaCyc, so a group may be only a fragment of its pathway.
Identifiers like now:GBF35_11770 are KEGG genes, often of other species, which seem to stand in for this genome's matching genes.

1. Beta-D-Glucosyl-2-Coumarinate Glucohydrolase (rxn33569_c), EC 3.2.1.21
   beta-D-Glucosyl-2-coumarinate + H2O <-> 2-Coumarinate + beta-D-Glucose  (cytosol)
   Genes: now:GBF35_11770 or nbr:O3I_041520 or mfol:DXT68_14260 or nfa:NFA_29580 or lxy:O159_27230 or noz:DMB37_00405 or nah:F5544_42395

2. S-Adenosyl-L-Methionine:Caffeoyl-Coa 3-O-Methyltransferase (rxn33703_c), EC 2.1.1.104
   5-Hydroxyferuloyl-CoA + S-Adenosyl-L-methionine <-> Sinapoyl-CoA + S-Adenosyl-homocysteine + H+  (cytosol)
   Genes: mhd:Marky_1547 or rca:Rcas_1933

3. phenylacrylic acid decarboxylase (rxn02118_c), EC 4.1.1.-
   H+ + 4-Coumarate -> 4-Vinylphenol + CO2  (cytosol)
   Genes: din:Selin_2041

4. rxn02415 (rxn02415_c), EC 4.1.1.-
   Caffeate + H+ -> 3,4-Dihydroxystyrene + CO2  (cytosol)
   Genes: din:Selin_2041

Genes: now:GBF35_11770, nbr:O3I_041520, mfol:DXT68_14260, nfa:NFA_29580, lxy:O159_27230, noz:DMB37_00405, nah:F5544_42395, mhd:Marky_1547, rca:Rcas_1933, din:Selin_2041